Galactose metabolism in Nocardia huaxiensis

Class: Carbohydrate metabolism. Proteins placed by automatic annotation (unreviewed entries).

Member: UDP-glucose 4-epimerase (EC 5.1.3.2). Genes: galE (H0264_29910, A0A7D6VA90)
  UDP-alpha-D-glucose = UDP-alpha-D-galactose [RHEA:22168]
